# Protein biosynthesis > ribosome biogenesis > large ribosomal subunit (LSU) > LSU proteome > component RPL31

Organism: Solanum lycopersicum
Source: MapMan bin assignment (PLAZA 5.0)

Genes assigned to this bin (2):
- LOC101251086 (large ribosomal subunit protein eL31)
- LOC101265312 (large ribosomal subunit protein eL31)

Identifier: 17.1.2.1.32
Parent bin: Protein biosynthesis > ribosome biogenesis > large ribosomal subunit (LSU) > LSU proteome
